Exopolysaccharide biosynthesis - Halothece sp. PCC 7418
KEGG pathway hao00543
Organism: Halothece sp. PCC 7418 (Prokaryotes > Bacteria > Cyanobacteriota > Halothece)
The steps and any description are KEGG's general ones. This genome's genes are matched to them by orthology.
Class: Metabolism > Glycan biosynthesis and metabolism

## Genes
* PCC7418_2816: putative colanic acid biosynthesis acetyltransferase WcaF [K03818; EC 2.3.1.-]
* PCC7418_1526: Glycosyl transferase, family 4, conserved region [K02851; EC 2.7.8.33, 2.7.8.35]
* PCC7418_0426: hypothetical protein [K19290; EC 2.4.1.33]
* PCC7418_0005: glycosyl transferase group 1 [K21001]
* PCC7418_2102: serine O-acetyltransferase [K00640; EC 2.3.1.30]
* PCC7418_1780: serine O-acetyltransferase [K00640; EC 2.3.1.30]
* PCC7418_2790: glycosyl transferase group 1 [K13658; EC 2.4.1.251]
